Pathway: Methane metabolism - Aromatoleum bremense
KEGG pathway abre00680
Organism: Aromatoleum bremense (Prokaryotes > Bacteria > Betaproteobacteria > Aromatoleum)
Derived from the reference map by orthology, which does not show that the pathway is active here.
Class: Metabolism > Energy metabolism

Serine biosynthesis, glycerate-3P => serine (module M00020, complete in this genome)
Step 1: 3-Phospho-D-glycerate => 3-Phosphonooxypyruvate. 3-Phospho-D-glycerate + NAD+ <=> 3-Phosphonooxypyruvate + NADH + H+ (R01513, EC 1.1.1.95). Catalysed by D-3-phosphoglycerate dehydrogenase / 2-oxoglutarate reductase: serA (pbN1_34800).
Step 2: 3-Phosphonooxypyruvate => O-Phospho-L-serine. O-Phospho-L-serine + 2-Oxoglutarate <=> 3-Phosphonooxypyruvate + L-Glutamate (R04173, EC 2.6.1.52). Catalysed by phosphoserine aminotransferase: serC1 (pbN1_12640), serC2 (pbN1_29450).
Step 3: O-Phospho-L-serine => L-Serine. O-Phospho-L-serine + H2O <=> L-Serine + Orthophosphate (R00582, EC 3.1.3.3). Catalysed by phosphoserine phosphatase: pbN1_36250, pbN1_36290; phosphoserine / homoserine phosphotransferase: pbN1_21030.

Formaldehyde assimilation, serine pathway (module M00346, partly present)
Step 1: Glycine => L-Serine. 5,10-Methylenetetrahydrofolate + Glycine + H2O <=> Tetrahydrofolate + L-Serine (R00945, EC 2.1.2.1). Catalysed by glycine hydroxymethyltransferase: glyA (pbN1_09610).
Step 2: L-Serine => Hydroxypyruvate. Reaction R00588. No gene is listed for this step.
Step 3: Hydroxypyruvate => D-Glycerate. Reaction R01388. No gene is listed for this step.
Step 4: D-Glycerate => 2-Phospho-D-glycerate. D-Glycerate + ATP <=> 2-Phospho-D-glycerate + ADP (R08572, EC 2.7.1.165). Catalysed by glycerate 2-kinase: ttuD (pbN1_08050).
Step 5: 2-Phospho-D-glycerate <=> Phosphoenolpyruvate. 2-Phospho-D-glycerate <=> Phosphoenolpyruvate + H2O (R00658, EC 4.2.1.11). Catalysed by enolase 1/2/3: eno (pbN1_37270).
Step 6: Phosphoenolpyruvate => Oxaloacetate. Orthophosphate + Oxaloacetate <=> H2O + Phosphoenolpyruvate + CO2 (R00345, EC 4.1.1.31). Catalysed by phosphoenolpyruvate carboxylase: ppc (pbN1_10470).
Step 7: Oxaloacetate => (S)-Malate. (S)-Malate + NAD+ <=> Oxaloacetate + NADH + H+ (R00342, EC 1.1.1.37). Catalysed by malate dehydrogenase: mdh (pbN1_41110).
Step 8: (S)-Malate => L-Malyl-CoA. Reaction R01256. No gene is listed for this step.
Step 9: L-Malyl-CoA => Glyoxylate. Reaction R00473. No gene is listed for this step.
Step 10: Glyoxylate => Glycine. Reaction R00588. No gene is listed for this step.

Formaldehyde assimilation, xylulose monophosphate pathway (module M00344, partly present)
Step 1: Formaldehyde => Glycerone. Reaction R01440. No gene is listed for this step.
Step 2: Glycerone => Glycerone phosphate. Reaction R01011. No gene is listed for this step.
Step 3: Glycerone phosphate <=> D-Fructose 1,6-bisphosphate. D-Fructose 1,6-bisphosphate <=> Glycerone phosphate + D-Glyceraldehyde 3-phosphate (R01068, EC 4.1.2.13). Catalysed by fructose-bisphosphate aldolase, class II: fbaA (pbN1_10000).
Step 4: D-Fructose 1,6-bisphosphate => D-Fructose 6-phosphate. D-Fructose 1,6-bisphosphate + H2O <=> D-Fructose 6-phosphate + Orthophosphate (R00762, EC 3.1.3.11). Catalysed by fructose-1,6-bisphosphatase I: fbp (pbN1_10600).

Further reactions
* Acetate <=> Acetyl phosphate. ATP + Acetate <=> ADP + Acetyl phosphate (R00315, EC 2.7.2.1). Catalysed by acetate kinase: ackA (pbN1_14530).
* Acetyl phosphate <=> Acetyl-CoA. Acetyl-CoA + Orthophosphate <=> CoA + Acetyl phosphate (R00230, EC 2.3.1.8). Catalysed by phosphate acetyltransferase: pbN1_14520.
* Acetate <=> Acetyl-CoA. ATP + Acetate + CoA <=> AMP + Diphosphate + Acetyl-CoA (R00235, EC 6.2.1.1). Catalysed by acetyl-CoA synthetase: pbN1_07510, pbN1_10700, acsA2 (pbN1_31590), acsA3 (pbN1_39690).
* (2R)-3-Sulfolactate => 3-Sulfopyruvate. (2R)-3-Sulfolactate + NAD+ <=> 3-Sulfopyruvate + NADH + H+ (R07136, EC 1.1.1.37). Catalysed by malate dehydrogenase: mdh.
* D-Fructose 6-phosphate => D-Fructose 1,6-bisphosphate. ATP + D-Fructose 6-phosphate <=> ADP + D-Fructose 1,6-bisphosphate (R00756, EC 2.7.1.11). Catalysed by ATP-dependent phosphofructokinase / diphosphate-dependent phosphofructokinase: pfp (pbN1_05290).
* CO2 <=> CO. CO + H2O + 2 Oxidized ferredoxin <=> CO2 + 2 Reduced ferredoxin + 2 H+ (R07157, EC 1.2.7.4). Catalysed by anaerobic carbon-monoxide dehydrogenase iron sulfur subunit: pbN1_05710.
* L-Serine => 5,10-Methylenetetrahydromethanopterin. L-Serine + 5,6,7,8-Tetrahydromethanopterin <=> 5,10-Methylenetetrahydromethanopterin + Glycine + H2O (R09099, EC 2.1.2.1). Catalysed by glycine hydroxymethyltransferase: glyA.
* 2-Phospho-D-glycerate <=> 3-Phospho-D-glycerate (R01518, EC 5.4.2.11). Catalysed by 2,3-bisphosphoglycerate-dependent phosphoglycerate mutase: gpmA (pbN1_09680); 2,3-bisphosphoglycerate-dependent phosphoglycerate mutase: pbN1_09600.
* Formate => CO2. Formate + NAD+ <=> H+ + CO2 + NADH (R00519, EC 1.17.1.9). Catalysed by formate dehydrogenase major subunit: fdhA1 (pbN1_17300), fdhA2 (pbN1_18110); formate dehydrogenase iron-sulfur subunit: fdhB2 (pbN1_18100); formate dehydrogenase subunit gamma: fdhC (pbN1_18080); formate dehydrogenase beta subunit: fdhB1 (pbN1_17310).
* Pyruvate => Phosphoenolpyruvate. ATP + Pyruvate + H2O <=> AMP + Phosphoenolpyruvate + Orthophosphate (R00199, EC 2.7.9.2). Catalysed by pyruvate, water dikinase: pps (pbN1_01330).
* Methylamine => Formaldehyde. Methylamine + H2O + 2 Amicyanin <=> Formaldehyde + Ammonia + 2 Reduced amicyanin + 2 H+ (R00606, EC 1.4.9.1). Catalysed by quinohemoprotein amine dehydrogenase: peaA (pbN1_04760).

Modules complete in this genome
* Serine biosynthesis, glycerate-3P => serine (M00020)
